Aminobenzoate degradation in unclassified Ruminococcus (metagenomic species pangenome msp_0420)
Subsystem of Gut microbiome atlas model msp_0420, a genome-scale metabolic model of unclassified Ruminococcus (metagenomic species pangenome msp_0420). It holds 5 reactions.
The model file names no subsystems; reactions are grouped by the subsystem or pathway that their identifiers have in BiGG, VMH, KEGG or MetaCyc, so a group may be only a fragment of its pathway.

1. Benzoyl phosphate phosphohydrolase, EC 3.6.1.7
   H2O + Benzoyl phosphate -> Phosphate + 2 H+ + Benzoate  (cytosol)

2. Nitrile aminohydrolase, EC 3.5.5.1
   2 H2O + Cyanobenzene <-> NH3 + Benzoate  (cytosol)

3. 4-Nitrophenyl phosphate phosphohydrolase, EC 3.1.3.1, 3.1.3.2, 3.1.3.41
   H2O + 4-Nitrophenyl phosphate -> Phosphate + H+ + PNP  (cytosol)

4. NADPH:p-benzoquinone oxidoreductase, EC 1.6.5.6, 1.6.5.2
   NADPH + H+ + Chinone -> NADP + Quinol  (cytosol)

5. Acylamide aminohydrolase, EC 3.5.1.4
   H2O + Benzamide -> NH3 + Benzoate  (cytosol)